A KEGG organism pathway
Organism: Micrococcus lylae (Prokaryotes > Bacteria > Actinomycetota > Micrococcus)
Derived from the reference map by orthology, which does not show that the pathway is active here.
Only part of this genome's gene assignments is listed here.

[Reactions]
- Succinate + Quinone => Fumarate + Hydroquinone. Quinone + Succinate <=> Hydroquinone + Fumarate (R02164, EC 1.3.5.1). Catalysed by succinate dehydrogenase flavoprotein subunit: sdhA (CJ228_000230); succinate dehydrogenase iron-sulfur subunit: CJ228_000225; succinate dehydrogenase cytochrome b subunit: sdhC (CJ228_000240).

[Other genes on the map]
- cydB (CJ228_004375): cytochrome d ubiquinol oxidase subunit II [K00426; EC 7.1.1.7]
- CJ228_009890: inorganic diphosphatase [K01507; EC 3.6.1.1]
- atpB (CJ228_001990): F-type H+-transporting ATPase subunit a [K02108]
- CJ228_002000: F0F1 ATP synthase subunit B [K02109]
- CJ228_001995: F0F1 ATP synthase subunit C [K02110]
- atpA (CJ228_002010): F0F1 ATP synthase subunit alpha [K02111; EC 7.1.2.2, 7.2.2.1]
- atpD (CJ228_002020): F0F1 ATP synthase subunit beta [K02112; EC 7.1.2.2, 7.2.2.1]
- CJ228_002005: F0F1 ATP synthase subunit delta [K02113]
- CJ228_003450: heme o synthase [K02257; EC 2.5.1.141]
- CJ228_003455: COX15/CtaA family protein [K02259; EC 1.17.99.9]
- ctaD (CJ228_003835): cytochrome c oxidase subunit I [K02274; EC 7.1.1.9]
- coxB (CJ228_003840): cytochrome c oxidase subunit II [K02275; EC 7.1.1.9]
- CJ228_003805: heme-copper oxidase subunit III [K02276; EC 7.1.1.9]
- CJ228_000320: FAD-dependent oxidoreductase [K03885; EC 1.6.5.9]
- CJ228_003810: c-type cytochrome [K03889; EC 7.1.1.8]
- CJ228_003815: Rieske 2Fe-2S domain-containing protein [K03890; EC 7.1.1.8]
- CJ228_003820: cytochrome bc complex cytochrome b subunit [K03891; EC 7.1.1.8]
- ppk2 (CJ228_002590): polyphosphate kinase 2 [K22468; EC 2.7.4.34]
- ppk2 (CJ228_006015): polyphosphate kinase 2 [K22468; EC 2.7.4.34]
- CJ228_003830: cytochrome c oxidase subunit 4 [K27109; EC 7.1.1.9]

The pathway described above: Oxidative phosphorylation - Micrococcus lylae
KEGG pathway mly00190
Class: Metabolism > Energy metabolism

[Modules complete in this genome]
- Succinate dehydrogenase, prokaryotes (M00149)
- Cytochrome bc1 complex respiratory unit (M00151)
- Cytochrome c oxidase, prokaryotes (M00155)
- F-type ATPase, prokaryotes and chloroplasts (M00157)
